superpathway of ergosterol biosynthesis I in Penicillium italicum
Subsystem of Pitalicum (Penicillium-GEMs), a genome-scale metabolic model of Penicillium italicum. It holds 16 reactions and 18 genes.
The model file names no subsystems; reactions are grouped by the subsystem or pathway that their identifiers have in BiGG, VMH, KEGG or MetaCyc, so a group may be only a fragment of its pathway.

reaction | equation | compartment | EC | gene rule | PMID
no name ENZRXN-22680 | H+ + 2 (2E,6E)-farnesyl diphosphate + NAD(P)H => squalene + NAD(P)+ + 2 diphosphate | CCO-CYTOSOL | - | KGO69761.1 | -
no name ENZRXN-14320 | a reduced [NADPH-hemoprotein reductase] + squalene + oxygen => (3S)-2,3-epoxy-2,3-dihydrosqualene + an oxidized [NADPH-hemoprotein reductase] + H2O | CCO-CYTOSOL | - | KGO77948.1 | -
no name ENZRXN3O-1213 | (3S)-2,3-epoxy-2,3-dihydrosqualene <=> lanosterol | CCO-CYTOSOL | - | KGO65310.1 | -
no name ENZRXN-15572 | 2 H+ + 3 oxygen + lanosterol + 3 NADPH => formate + 4 H2O + 3 NADP+ + 4,4-dimethyl-cholesta-8,12,24-trienol | CCO-CYTOSOL | - | KGO67697.1 or KGO74727.1 | -
14-demethyllanosterol Delta14 reductase | 4,4-dimethyl-cholesta-8,12,24-trienol + NADPH + H+ => 4,4-dimethylzymosterol + NADP+ | CCO-CYTOSOL | - | KGO71811.1 | -
4,4-dimethylzymosterol 4-monooxygenase | 3 oxygen + 2 H+ + 4,4-dimethylzymosterol + 3 NAD(P)H => 4alpha-carboxy-4beta-methyl-5alpha-cholesta-8,24-dien-3beta-ol + 3 NAD(P)+ + 4 H2O | CCO-CYTOSOL | - | KGO70965.1 | -
no name ENZRXN3O-190 | S-adenosyl-L-methionine + zymosterol => fecosterol + S-adenosyl-L-homocysteine + H+ | CCO-CYTOSOL | - | KGO69479.1 or KGO71687.1 | -
no name ENZRXN3O-207 | fecosterol => episterol | CCO-CYTOSOL | - | KGO67156.1 | -
no name ENZRXN-21128 | episterol + oxygen + 2 a ferrocytochrome b5 + 2 H+ => 2 H2O + 2 a ferricytochrome b5 + ergosta-5,7,24(28)-trien-3beta-ol | CCO-CYTOSOL | - | KGO63678.1 | -
no name ENZRXN-23227 | acetoacetyl-CoA + H2O + acetyl-CoA => H+ + CoA + (S)-3-hydroxy-3-methylglutaryl-CoA | CCO-CYTOSOL | - | KGO71976.1 | -
no name ENZRXN66-1024 | 2 NADPH + (S)-3-hydroxy-3-methylglutaryl-CoA + 2 H+ => (R)-mevalonate + 2 NADP+ + CoA | CCO-CYTOSOL | - | KGO77282.1 | -
no name ENZRXN-12487 | (R)-mevalonate + ATP => H+ + ADP + (R)-mevalonate 5-phosphate | CCO-CYTOSOL | - | KGO69532.1 | -
no name ENZRXN-12486 | (R)-mevalonate 5-phosphate + ATP => ADP + (R)-mevalonate diphosphate | CCO-CYTOSOL | - | KGO78157.1 | -
no name ENZRXN-951 | ATP + (R)-mevalonate diphosphate => phosphate + ADP + isopentenyl diphosphate + CO2 | CCO-CYTOSOL | - | KGO68495.1 | -
4-methylsterol monooxygenase | 2 H+ + 4alpha-methyl-zymosterol + 3 oxygen + 3 NAD(P)H => 3 NAD(P)+ + 4 H2O + 4alpha-carboxy-5alpha-cholesta-8,24-dien-3beta-ol | CCO-CYTOSOL | - | KGO70965.1 | -
no name ENZRXN-5501 | H+ + ergosta-5,7,22,24(28)-tetraen-3-beta-ol + NADPH => NADP+ + ergosterol | CCO-CYTOSOL | - | KGO71088.1 or KGO72695.1 | -